Purine metabolism in Hamiltonella defensa subsp. Acyrthosiphon pisum (strain 5AT)
Subsystem of Path2Models BMID000000140873, a genome-scale metabolic model of Hamiltonella defensa subsp. Acyrthosiphon pisum (strain 5AT). It holds 66 reactions and 67 genes.
The model assigns no subsystems; reactions are grouped by the KEGG pathway of their KEGG reaction, so a group may be only a fragment of its pathway. Arrows are two-way because the pipeline did not curate directions.

1. ATP:pyruvate 2-O-phosphotransferase (MNXR4545_i), EC 2.7.1.40
   pyruvate + ATP ⇌ H(+) + ADP + phosphoenolpyruvate  (intracellular)
   Genes: pykF [HDEF_0803] or ndk [HDEF_0747] or MetaCyc_GJAB_809_MONOMER

2. GTP:pyruvate 2-O-phosphotransferase (MNXR59149_i), EC 2.7.1.40
   H(+) + pyruvate + GTP ⇌ H(+) + GDP(2-) + phosphoenolpyruvate  (intracellular)
   Genes: pykF [HDEF_0803] or ndk [HDEF_0747]

3. 2'-Deoxyguanosine 5'-diphosphate:oxidized-thioredoxin 2'-oxidoreductase (MNXR55888_i), EC 1.17.4.1
   thioredoxin + GDP(2-) ⇌ thioredoxin disulfide + H2O + dGDP  (intracellular)
   Genes: nrdB [HDEF_0306] or nrdA [HDEF_0307] or MetaCyc_GJAB_306_MONOMER or MetaCyc_GJAB_307_MONOMER

4. ATP:dGMP phosphotransferase (MNXR55214_i), EC 2.7.4.12, 2.7.4.8
   dGDP + ADP ⇌ ATP + dGMP(2-)  (intracellular)
   Genes: gmk [HDEF_0624]

5. 2'-Deoxyguanosine 5'-monophosphate phosphohydrolase (MNXR3881_i), EC 3.1.3.2, 3.1.3.31, 3.1.3.5, 3.1.3.6, 3.6.1.11
   H2O + dGMP(2-) ⇌ 2'-deoxyguanosine + phosphate  (intracellular)
   Genes: yfbR [HDEF_1196]

6. dGTP triphosphohydrolase (MNXR3905_i), EC 3.1.5.1
   H2O + dGTP(3-) ⇌ H(+) + triphosphate(4-) + 2'-deoxyguanosine  (intracellular)
   Genes: dgt [HDEF_1489] or MetaCyc_GJAB_1508_MONOMER

7. ATP:deoxyguanosine 5'-phosphotransferase (MNXR1527_i), EC 2.7.1.113, 2.7.1.74
   H(+) + dGMP(2-) + ADP ⇌ ATP + 2'-deoxyguanosine  (intracellular)
   Genes: yfbR [HDEF_1196]

8. 2'-Deoxyguanosine 5'-triphosphate diphosphohydrolase (MNXR3894_i), EC 3.5.4.25, 3.6.1.-, 3.6.1.19, 3.6.1.23, 3.6.1.55, 3.6.1.56
   H2O + dGTP(3-) ⇌ H(+) + diphosphate(3-) + dGMP(2-)  (intracellular)
   Genes: rdgB [HDEF_1922]

9. 5-phosphoribosylamine:diphosphate phospho-alpha-D-ribosyltransferase (glutamate-amidating) (MNXR55597_i), EC 2.4.2.14
   H2O + L-glutamine zwitterion + 5-phosphoribosyl diphosphate ⇌ diphosphate(3-) + 5-phosphonato-D-ribosylaminium(1-) + L-glutamate  (intracellular)
   Genes: purF [HDEF_0788] or MetaCyc_GJAB_793_MONOMER

10. Xanthosine-5'-phosphate:L-glutamine amido-ligase (AMP-forming) (MNXR32727_i), EC 6.3.4.1, 6.3.5.2
   H2O + 5'-xanthylate(2-) + ATP + L-glutamine zwitterion ⇌ 2 H(+) + diphosphate(3-) + GMP(3-) + AMP + L-glutamate  (intracellular)
   Genes: guaA [HDEF_1926] or MetaCyc_GJAB_1942_MONOMER

11. 5'-Phosphoribosylformylglycinamide:L-glutamine amido-ligase (ADP-forming) (MNXR55855_i), EC 6.3.5.3
   H2O + ATP + L-glutamine zwitterion + N(2)-formyl-N(1)-(5-phospho-D-ribosyl)glycinamide(2-) ⇌ H(+) + 2-(Formamido)-N1-(5-prime-phosphoribosyl)acetamidine + ADP + L-glutamate + phosphate  (intracellular)
   Genes: purL [HDEF_0875] or MetaCyc_GJAB_881_MONOMER

12. 2-(Formamido)-N1-(5-phosphoribosyl)acetamidine cyclo-ligase (ADP-forming) (MNXR55853_i), EC 6.3.3.1
   H(+) + ATP + 2-(Formamido)-N1-(5-prime-phosphoribosyl)acetamidine ⇌ H(+) + 5-amino-1-(5-phosphonato-D-ribosyl)imidazol-3-ium + ADP + phosphate  (intracellular)
   Genes: purM [HDEF_0691] or MetaCyc_GJAB_696_MONOMER

13. 5-amino-1-(5-phospho-D-ribosyl)imidazole:carbon-dioxide ligase (ADP-forming) (MNXR590_i), EC 6.3.4.18
   2 H(+) + 5-carboxylatoamino-1-(5-O-phosphonato-D-ribosyl)imidazole(3-) + ADP + phosphate ⇌ ATP + 5-amino-1-(5-phosphonato-D-ribosyl)imidazol-3-ium + bicarbonate  (intracellular)
   Genes: purK [HDEF_0295]

14. 1-(5-phospho-D-ribosyl)-5-amino-4-imidazolecarboxylate carboxy-lyase (MNXR592_i), EC 4.1.1.21
   2 H(+) + 5-amino-1-(5-phosphonato-D-ribosyl)imidazole-4-carboxylate ⇌ CO(2) + 5-amino-1-(5-phosphonato-D-ribosyl)imidazol-3-ium  (intracellular)
   Genes: MetaCyc_GJAB_294_MONOMER

15. Xanthosine-5'-phosphate:ammonia ligase (AMP-forming) (MNXR2788_i), EC 6.3.4.1, 6.3.5.2
   2 H(+) + diphosphate(3-) + GMP(3-) + AMP ⇌ NH4(+) + 5'-xanthylate(2-) + ATP  (intracellular)
   Genes: guaA [HDEF_1926] or MetaCyc_GJAB_1942_MONOMER

16. IMP:NAD+ oxidoreductase (MNXR3100_i), EC 1.1.1.205
   H(+) + NADH(2-) + 5'-xanthylate(2-) ⇌ IMP(2-) + H2O + NAD(+)  (intracellular)
   Genes: guaB [HDEF_1925] or MetaCyc_GJAB_1941_MONOMER

17. IMP:L-aspartate ligase (GDP-forming) (MNXR54990_i), EC 6.3.4.4
   H(+) + IMP(2-) + L-aspartate(1-) + GTP ⇌ 2 H(+) + GDP(2-) + N(6)-(1,2-dicarboxylatoethyl)-AMP(4-) + phosphate  (intracellular)
   Genes: HDEF_RS01570 [HDEF_0302] or MetaCyc_GJAB_302_MONOMER

18. N6-(1,2-dicarboxyethyl)AMP AMP-lyase (fumarate-forming) (MNXR514_i), EC 4.3.2.2
   AMP + fumarate(2-) ⇌ N(6)-(1,2-dicarboxylatoethyl)-AMP(4-)  (intracellular)
   Genes: purB [HDEF_0557] or MetaCyc_GJAB_560_MONOMER

19. ATP:GMP phosphotransferase (MNXR55568_i), EC 2.7.4.8
   H(+) + GMP(3-) + ATP ⇌ GDP(2-) + ADP  (intracellular)
   Genes: gmk [HDEF_0624] or MetaCyc_GJAB_629_MONOMER

20. guanosine-3',5'-bis(diphosphate) 3'-diphosphohydrolase (MNXR55843_i), EC 3.1.7.2
   H(+) + guanosine 3',5'-bis(diphosphate) + H2O ⇌ diphosphate(3-) + GDP(2-)  (intracellular)
   Genes: spoT [HDEF_0626] or MetaCyc_GJAB_631_MONOMER

21. polyribonucleotide:phosphate guanylyltransferase (MNXR59154_i), EC 2.7.7.8
   A 3'-phosphopolynucleotide + phosphate ⇌ GDP(2-) + A 3'-phosphopolynucleotide  (intracellular)
   Genes: pnp [HDEF_0327]

22. polyribonucleotide:phosphate adenylyltransferase (MNXR59152_i), EC 2.7.7.8
   A 3'-phosphopolynucleotide + phosphate ⇌ A 3'-phosphopolynucleotide + ADP  (intracellular)
   Genes: pnp [HDEF_0327]

23. ATP:polynucleotide adenylyltransferase (MNXR59150_i), EC 2.7.7.19, 2.7.7.48, 2.7.7.6
   ATP + A 3'-phosphopolynucleotide ⇌ diphosphate(3-) + A 3'-phosphopolynucleotide  (intracellular)
   Genes: rpoZ [HDEF_0625] or rpoC [HDEF_0710] or rpoB [HDEF_0711] or HDEF_RS08260 [HDEF_1841]

24. GTP:RNA guanylyltransferase (DNA-directed) (MNXR59156_i), EC 2.7.7.48, 2.7.7.6
   A 3'-phosphopolynucleotide + GTP ⇌ diphosphate(3-) + A 3'-phosphopolynucleotide  (intracellular)
   Genes: rpoZ [HDEF_0625] or rpoC [HDEF_0710] or rpoB [HDEF_0711] or HDEF_RS08260 [HDEF_1841]

25. Deoxyadenosine 5'-triphosphate:DNA deoxynucleotidyltransferase (DNA-directed) (MNXR14582_i), EC 2.7.7.7
   diphosphate(3-) + DNA ⇌ dATP + DNA  (intracellular)
   Genes: dnaE [HDEF_0209] or HDEF_RS01185 [HDEF_0220] or holB [HDEF_0452] or HDEF_RS02455 [HDEF_0500] or dnaQ [HDEF_0683] or polA [HDEF_0863] or dnaN [HDEF_1740] or holA [HDEF_2040] or dnaX [HDEF_2087]

26. ATP:dADP phosphotransferase (MNXR55765_i), EC 2.7.4.6
   ATP + dADP ⇌ dATP + ADP  (intracellular)
   Genes: ndk [HDEF_0747] or pykF [HDEF_0803] or MetaCyc_GJAB_752_MONOMER

27. dATP:pyruvate 2-O-phosphotransferase (MNXR59224_i), EC 2.7.1.40
   pyruvate + dATP ⇌ H(+) + dADP + phosphoenolpyruvate  (intracellular)
   Genes: pykF [HDEF_0803] or ndk [HDEF_0747]

28. 2'-Deoxyadenosine 5'-diphosphate:oxidized-thioredoxin 2'-oxidoreductase (MNXR55886_i), EC 1.17.4.1
   thioredoxin + ADP ⇌ thioredoxin disulfide + H2O + dADP  (intracellular)
   Genes: nrdB [HDEF_0306] or nrdA [HDEF_0307]

29. ATP:dAMP phosphotransferase (MNXR55198_i), EC 2.7.4.11, 2.7.4.3
   dADP + ADP ⇌ ATP + dAMP  (intracellular)
   Genes: adk [HDEF_2095]

30. 2'-Deoxyadenosine 5'-monophosphate phosphohydrolase (MNXR3879_i), EC 3.1.3.5
   H2O + dAMP ⇌ 2'-deoxyadenosine + phosphate  (intracellular)
   Genes: yfbR [HDEF_1196]

31. ATP:deoxyadenosine 5'-phosphotransferase (MNXR1405_i), EC 2.7.1.74, 2.7.1.76
   H(+) + dAMP + ADP ⇌ ATP + 2'-deoxyadenosine  (intracellular)
   Genes: yfbR [HDEF_1196]

32. dGTP:pyruvate 2-O-phosphotransferase (MNXR59293_i), EC 2.7.1.40
   pyruvate + dGTP(3-) ⇌ H(+) + dGDP + phosphoenolpyruvate  (intracellular)
   Genes: pykF [HDEF_0803] or ndk [HDEF_0747]

33. ATP:dGDP phosphotransferase (MNXR55762_i), EC 2.7.4.6
   H(+) + ATP + dGDP ⇌ dGTP(3-) + ADP  (intracellular)
   Genes: ndk [HDEF_0747] or pykF [HDEF_0803] or MetaCyc_GJAB_752_MONOMER

34. Deoxyguanosine 5'-triphosphate:DNA deoxynucleotidyltransferase (DNA-directed) (MNXR14583_i), EC 2.7.7.7
   diphosphate(3-) + DNA ⇌ dGTP(3-) + DNA  (intracellular)
   Genes: dnaE [HDEF_0209] or HDEF_RS01185 [HDEF_0220] or holB [HDEF_0452] or HDEF_RS02455 [HDEF_0500] or dnaQ [HDEF_0683] or polA [HDEF_0863] or dnaN [HDEF_1740] or holA [HDEF_2040] or dnaX [HDEF_2087]

35. AMP:diphosphate phospho-D-ribosyltransferase (MNXR54984_i), EC 2.4.2.7, 2.4.2.8
   adenine + 5-phosphoribosyl diphosphate ⇌ diphosphate(3-) + AMP  (intracellular)
   Genes: apt [HDEF_2086] or MetaCyc_GJAB_2109_MONOMER

36. Inosine 5'-triphosphate pyrophosphohydrolase (MNXR3904_i), EC 3.6.1.-, 3.6.1.19, 3.6.1.8
   H2O + ITP(3-) ⇌ H(+) + diphosphate(3-) + IMP(2-)  (intracellular)
   Genes: rdgB [HDEF_1922]

37. Inosine 5'-monophosphate phosphohydrolase (MNXR3873_i), EC 3.1.3.1, 3.1.3.31, 3.1.3.5
   inosine + phosphate ⇌ IMP(2-) + H2O  (intracellular)
   Genes: yfbR [HDEF_1196]

38. IMP 1,2-hydrolase (decyclizing) (MNXR3099_i), EC 2.1.2.3, 3.5.4.10
   IMP(2-) + H2O ⇌ 5-formamido-1-(5-phospho-D-ribosyl)imidazole-4-carboxamide(2-)  (intracellular)
   Genes: purH [HDEF_2035]

39. 10-Formyltetrahydrofolate:5'-phosphoribosyl-5-amino-4-imidazolecarboxamide formyltransferase (MNXR588_i), EC 2.1.2.3
   10-formyltetrahydrofolate(2-) + 5-amino-1-(5-phospho-D-ribosyl)imidazole-4-carboxamide(2-) ⇌ 5-formamido-1-(5-phospho-D-ribosyl)imidazole-4-carboxamide(2-) + (6S)-5,6,7,8-tetrahydrofolate  (intracellular)
   Genes: purH [HDEF_2035] or purN [HDEF_0692]

40. 5-formaminoimidazole-4-carboxamide-1-beta-D-ribofuranosyl 5'-monophosphate synthetase (MNXR589_i), EC 6.3.4.-
   ATP + 5-amino-1-(5-phospho-D-ribosyl)imidazole-4-carboxamide(2-) + formate ⇌ 5-formamido-1-(5-phospho-D-ribosyl)imidazole-4-carboxamide(2-) + ADP + phosphate  (intracellular)
   Genes: purH [HDEF_2035]

41. 10-Formyltetrahydrofolate:5'-phosphoribosylglycinamide formyltransferase (MNXR2551_i), EC 2.1.2.2
   H(+) + N(2)-formyl-N(1)-(5-phospho-D-ribosyl)glycinamide(2-) + (6S)-5,6,7,8-tetrahydrofolate ⇌ 10-formyltetrahydrofolate(2-) + N(1)-(5-phospho-D-ribosyl)glycinamide(1-)  (intracellular)
   Genes: purN [HDEF_0692] or purH [HDEF_2035] or MetaCyc_GJAB_697_MONOMER

42. 5-Phospho-D-ribosylamine:glycine ligase (ADP-forming) (MNXR4421_i), EC 6.3.4.13
   H(+) + N(1)-(5-phospho-D-ribosyl)glycinamide(1-) + ADP + phosphate ⇌ glycine + ATP + 5-phosphonato-D-ribosylaminium(1-)  (intracellular)
   Genes: purD [HDEF_2036] or MetaCyc_GJAB_2059_MONOMER

43. GTP diphosphohydrolase (diphosphate-forming) (MNXR3897_i), EC 3.5.4.25, 3.6.1.19, 3.6.1.55, 3.6.1.8, 3.6.1.9
   H2O + GTP ⇌ H(+) + diphosphate(3-) + GMP(3-)  (intracellular)
   Genes: rdgB [HDEF_1922]

44. Guanosine 5'-monophosphate phosphohydrolase (MNXR3882_i), EC 3.1.3.1, 3.1.3.2, 3.1.3.25, 3.1.3.31, 3.1.3.5, 3.1.3.6, 3.6.1.11
   guanosine + phosphate ⇌ GMP(3-) + H2O  (intracellular)
   Genes: yfbR [HDEF_1196]

45. GMP:diphosphate 5-phospho-alpha-D-ribosyltransferase (MNXR55611_i), EC 2.4.2.22, 2.4.2.7, 2.4.2.8
   guanine + 5-phosphoribosyl diphosphate ⇌ diphosphate(3-) + GMP(3-)  (intracellular)
   Genes: apt [HDEF_2086]

46. XTP pyrophosphohydrolase (MNXR3896_i), EC 3.6.1.-, 3.6.1.19
   H(+) + diphosphate(3-) + 5'-xanthylate(2-) ⇌ XTP(3-) + H2O  (intracellular)
   Genes: rdgB [HDEF_1922]

47. 2'-Deoxyinosine-5'-triphosphate pyrophosphohydrolase (MNXR55792_i), EC 3.6.1.-, 3.6.1.19
   dITP + H2O ⇌ H(+) + diphosphate(3-) + dIMP  (intracellular)
   Genes: rdgB [HDEF_1922] or MetaCyc_GJAB_1938_MONOMER

48. 1-(5'-Phosphoribosyl)-5-amino-4-imidazolecarboxamide:pyrophosphate phosphoribosyltransferase (MNXR54985_i), EC 2.4.2.7
   5-phosphoribosyl diphosphate + 5-amino-4-imidazolecarboxyamide ⇌ diphosphate(3-) + 5-amino-1-(5-phospho-D-ribosyl)imidazole-4-carboxamide(2-)  (intracellular)
   Genes: apt [HDEF_2086]

49. 1-(5'-Phosphoribosyl)-5-amino-4-(N-succinocarboxamide)-imidazole AMP-lyase (MNXR515_i), EC 4.3.2.2
   (2S)-2-[5-amino-1-(5-O-phosphonato-beta-D-ribosyl)imidazole-4-carboxamido]succinate ⇌ 5-amino-1-(5-phospho-D-ribosyl)imidazole-4-carboxamide(2-) + fumarate(2-)  (intracellular)
   Genes: purB [HDEF_0557] or MetaCyc_GJAB_560_MONOMER

50. ATP:GDP phosphotransferase (MNXR55757_i), EC 2.7.4.6, 2.7.4.8
   H(+) + GTP + ADP ⇌ ATP + GDP(2-)  (intracellular)
   Genes: ndk [HDEF_0747] or pykF [HDEF_0803] or MetaCyc_GJAB_752_MONOMER

51. Xanthosine 5'-phosphate phosphohydrolase (MNXR3872_i), EC 3.1.3.5
   H2O + 5'-xanthylate(2-) ⇌ xanthosine + phosphate  (intracellular)
   Genes: yfbR [HDEF_1196]

52. ATP:D-ribose-5-phosphate diphosphotransferase (MNXR55861_i), EC 2.7.6.1
   H(+) + AMP + 5-phosphoribosyl diphosphate ⇌ ATP + D-ribose 5-phosphate  (intracellular)
   Genes: HDEF_RS09370 [HDEF_2083] or MetaCyc_GJAB_2106_MONOMER

53. 1-(5-Phosphoribosyl)-5-amino-4-carboxyimidazole:L-aspartate ligase (ADP-forming) (MNXR4425_i), EC 6.3.2.6
   H(+) + (2S)-2-[5-amino-1-(5-O-phosphonato-beta-D-ribosyl)imidazole-4-carboxamido]succinate + ADP + phosphate ⇌ ATP + L-aspartate(1-) + 5-amino-1-(5-phosphonato-D-ribosyl)imidazole-4-carboxylate  (intracellular)
   Genes: purC [HDEF_1837] or MetaCyc_GJAB_1853_MONOMER

54. 5-carboxyamino-1-(5-phospho-D-ribosyl)imidazole carboxymutase (MNXR591_i), EC 5.4.99.18
   5-amino-1-(5-phosphonato-D-ribosyl)imidazole-4-carboxylate ⇌ 5-carboxylatoamino-1-(5-O-phosphonato-D-ribosyl)imidazole(3-)  (intracellular)
   Genes: purE [HDEF_0294]

55. ATP:ADP phosphatransferase (MNXR883_i), EC 2.4.2.12, 2.7.4.6, 3.6.4.10
   ATP + ADP ⇌ ATP + ADP  (intracellular)
   Genes: ndk [HDEF_0747] or pykF [HDEF_0803]

56. ATP:AMP phosphotransferase (MNXR479_i), EC 2.7.4.3
   AMP + ATP ⇌ 2 ADP  (intracellular)
   Genes: adk [HDEF_2095] or MetaCyc_GJAB_2118_MONOMER

57. ATP:IDP phosphotransferase (MNXR55766_i), EC 2.7.4.6
   H(+) + ATP + IDP ⇌ ITP(3-) + ADP  (intracellular)
   Genes: ndk [HDEF_0747]

58. P1,P4-bis(5'-adenosyl)-tetraphosphate nucleotidebisphosphohydrolase (MNXR734_i), EC 3.6.1.41
   2 H(+) + 2 ADP ⇌ P(1),P(4)-bis(5'-adenosyl) tetraphosphate(4-) + H2O  (intracellular)
   Genes: apaH [HDEF_0774] or MetaCyc_GJAB_779_MONOMER

59. ATP:dIDP phosphotransferase (MNXR55758_i), EC 2.7.4.6
   dIDP + ATP ⇌ dITP + ADP  (intracellular)
   Genes: ndk [HDEF_0747]

60. ATP:adenosine 5'-phosphotransferase (MNXR486_i), EC 2.7.1.20, 2.7.1.74
   H(+) + AMP + ADP ⇌ adenosine + ATP  (intracellular)
   Genes: yfbR [HDEF_1196]

61. Adenosine 5'-monophosphate phosphohydrolase (MNXR3880_i), EC 3.1.3.1, 3.1.3.2, 3.1.3.31, 3.1.3.5, 3.1.3.6, 3.6.1.11, 3.6.1.5, 3.6.1.9
   adenosine + phosphate ⇌ AMP + H2O  (intracellular)
   Genes: yfbR [HDEF_1196]

62. Adenosine:phosphate alpha-D-ribosyltransferase (MNXR4522_i), EC 2.4.2.1, 2.4.2.28
   adenosine + phosphate ⇌ adenine + alpha-D-ribose 1-phosphate(2-)  (intracellular)

63. guanosine:phosphate alpha-D-ribosyltransferase (MNXR4524_i), EC 2.4.2.1, 2.4.2.15
   guanine + alpha-D-ribose 1-phosphate(2-) ⇌ guanosine + phosphate  (intracellular)

64. ATP phosphohydrolase (MNXR892_i), EC 3.6.3.6
   H2O + ATP ⇌ H(+) + ADP + phosphate  (intracellular)
   Genes: MetaCyc_GJAB_1824_MONOMER or MetaCyc_GJAB_1832_MONOMER

65. guanosine 3'-diphosphate 5'-triphosphate 5'-phosphohydrolase (MNXR55609_i), EC 3.6.1.11, 3.6.1.40
   2 H(+) + guanosine 3',5'-bis(diphosphate) + phosphate ⇌ H(+) + guanosine 3'-diphosphate 5'-triphosphate + H2O  (intracellular)

66. ATP:GTP 3'-diphosphotransferase (MNXR55610_i), EC 2.7.6.5
   H(+) + AMP + guanosine 3'-diphosphate 5'-triphosphate ⇌ ATP + GTP  (intracellular)
   Genes: relA [HDEF_0393] or MetaCyc_GJAB_394_MONOMER or MetaCyc_GJAB_631_MONOMER